Organism: Agromyces aureus. Proteins placed by automatic annotation (unreviewed entries).

Sub-pathway: acetyl-CoA from acetate
Step 1 of 2: acetate kinase (EC 2.7.2.1). Genes: ackA (ATC03_05375, A0A191WDA1)
  acetate + ATP = acetyl phosphate + ADP [RHEA:11352]
Step 2 of 2: phosphate acetyltransferase (EC 2.3.1.8). Genes: ATC03_05370 (A0A191WD88)
  acetyl-CoA + phosphate = acetyl phosphate + CoA [RHEA:19521]

Pathway: acetyl-CoA biosynthesis (metabolic intermediate biosynthesis) in Agromyces aureus.
